# Lipoic acid metabolism - Alcaligenes parafaecalis HL2
KEGG pathway apar00785
Organism: Alcaligenes parafaecalis HL2 (Prokaryotes > Bacteria > Betaproteobacteria > Burkholderiales)
Projected from a reference pathway through KEGG orthologs, so not all of it need apply to this organism.
Only part of this genome's gene assignments is listed here.
Class: Metabolism > Metabolism of cofactors and vitamins

## Reactions
* Pyruvate + Thiamin diphosphate => 2-(alpha-Hydroxyethyl)thiamine diphosphate. Pyruvate + Thiamin diphosphate <=> 2-(alpha-Hydroxyethyl)thiamine diphosphate + CO2 (R00014, EC 1.2.4.1). Catalysed by pyruvate dehydrogenase E1 component: aceE (AB1Z35_04040).
* 2-(alpha-Hydroxyethyl)thiamine diphosphate + Enzyme N6-(lipoyl)lysine <=> [Dihydrolipoyllysine-residue acetyltransferase] S-acetyldihydrolipoyllysine + Thiamin diphosphate (R03270, EC 1.2.4.1). Catalysed by pyruvate dehydrogenase E1 component: aceE.
* Enzyme N6-(dihydrolipoyl)lysine <=> Enzyme N6-(lipoyl)lysine. Enzyme N6-(dihydrolipoyl)lysine + NAD+ <=> Enzyme N6-(lipoyl)lysine + NADH + H+ (R07618, EC 1.8.1.4). Catalysed by dihydrolipoyl dehydrogenase: lpdA (AB1Z35_17995).
* Dihydrolipoylprotein <=> Lipoylprotein. Dihydrolipoylprotein + NAD+ <=> Lipoylprotein + NADH + H+ (R03815, EC 1.8.1.4). Catalysed by dihydrolipoyl dehydrogenase: lpdA.
